Pentose phosphate pathway in Paucilactobacillus vaccinostercus DSM 20634

Class: Carbohydrate degradation. Proteins placed by automatic annotation (unreviewed entries).

Sub-pathway: D-ribose 5-phosphate from D-ribulose 5-phosphate (non-oxidative stage)
Step 1 of 1: ribose-5-phosphate isomerase (EC 5.3.1.6). Genes: rpiA (FC26_GL000072, A0A0R2A4A7), rpiA (FC26_GL001413, A0A0R2AAN8)
  aldehydo-D-ribose 5-phosphate = D-ribulose 5-phosphate [RHEA:14657]

Sub-pathway: D-ribulose 5-phosphate from D-glucose 6-phosphate (oxidative stage)
Step 1 of 3: glucose-6-phosphate dehydrogenase (NADP(+)) (EC 1.1.1.49); glucose-6-phosphate dehydrogenase [NAD(P)(+)] (EC 1.1.1.363). Genes: zwf (FC26_GL001052, A0A0R2ADV0)
  D-glucose 6-phosphate + NADP(+) = 6-phospho-D-glucono-1,5-lactone + NADPH + H(+) [RHEA:15841]
Step 3 of 3: phosphogluconate dehydrogenase (NADP(+)-dependent, decarboxylating) (EC 1.1.1.44). Genes: FC26_GL001053 (A0A0R2A610)
  6-phospho-D-gluconate + NADP(+) = D-ribulose 5-phosphate + CO2 + NADPH [RHEA:10116]
